Organism: Glutamicibacter soli. Proteins placed by automatic annotation (unreviewed entries).

Other members. Genes: efp (C1H84_00720, A0A365YPH0)

Pathway: polypeptide chain elongation (protein biosynthesis) in Glutamicibacter soli.
